Clusters of the STRING functional association network
Organism: Streptoalloteichus hindustanus

Mixed, incl. Site of DNA damage, and Methionine synthase domain: SHE77969.1 (Zn-dependent protease with chaperone function); SHE41262.1 (B12 binding domain-containing protein); SHF42918.1 (ADP-ribosylglycohydrolase); SHF42951.1 (ADP-ribosylglycohydrolase); SHF66785.1 (Erythromycin esterase); SHG35247.1 (Patatin-related protein); SHG49671.1 (Cell wall assembly regulator SMI1); SHG63706.1 (Protein of unknown function); SHG63736.1 (Helicase conserved C-terminal domain-containing protein); SHG63773.1 (Hypothetical protein); SHG63842.1 (Hypothetical protein); SHG63906.1 (UvrD-like helicase C-terminal domain-containing protein); SHG63939.1 (Hypothetical protein)
Mixed, incl. Site of DNA damage, and Methionine synthase domain: SHE77969.1 (Zn-dependent protease with chaperone function); SHE41262.1 (B12 binding domain-containing protein); SHF42918.1 (ADP-ribosylglycohydrolase); SHF42951.1 (ADP-ribosylglycohydrolase); SHF66785.1 (Erythromycin esterase); SHG35247.1 (Patatin-related protein); SHG49671.1 (Cell wall assembly regulator SMI1)
Mixed, incl. MrfA-like Zn-binding domain, and Nuclear protein-containing complex: SHG63706.1 (Protein of unknown function); SHG63736.1 (Helicase conserved C-terminal domain-containing protein); SHG63773.1 (Hypothetical protein); SHG63842.1 (Hypothetical protein); SHG63906.1 (UvrD-like helicase C-terminal domain-containing protein); SHG63939.1 (Hypothetical protein)
Response to virus, and Reverse transcriptase domain: SHF58388.1 (CRISPR-associated helicase, Cas3 family); SHF58410.1 (CRISPR system Cascade subunit CasA); SHF58435.1 (CRISPR system Cascade subunit CasB); SHF58464.1 (CRISPR system Cascade subunit CasC); SHF58489.1 (CRISPR system Cascade subunit CasD); SHF58518.1 (CRISPR system Cascade subunit CasE); SHF58546.1 (CRISPR-associated protein, Cas2 family); SHG62758.1 (CRISPR-associated protein, Cse3 family); SHG62808.1 (CRISPR system Cascade subunit CasD); SHG62846.1 (CRISPR system Cascade subunit CasC); SHG62884.1 (CRISPR system Cascade subunit CasB); SHG62913.1 (CRISPR system Cascade subunit CasA); SHG62951.1 (CRISPR-associated helicase, Cas3 family); SHG62990.1 (Uncharacterized OsmC-related protein); SHG75207.1 (Reverse transcriptase (RNA-dependent DNA polymerase)); SHG75237.1 (Reverse transcriptase (RNA-dependent DNA polymerase)); SHG87522.1 (Hypothetical protein)
Response to virus: SHF58388.1 (CRISPR-associated helicase, Cas3 family); SHF58410.1 (CRISPR system Cascade subunit CasA); SHF58435.1 (CRISPR system Cascade subunit CasB); SHF58464.1 (CRISPR system Cascade subunit CasC); SHF58489.1 (CRISPR system Cascade subunit CasD); SHF58518.1 (CRISPR system Cascade subunit CasE); SHG62758.1 (CRISPR-associated protein, Cse3 family); SHG62808.1 (CRISPR system Cascade subunit CasD); SHG62846.1 (CRISPR system Cascade subunit CasC); SHG62884.1 (CRISPR system Cascade subunit CasB); SHG62913.1 (CRISPR system Cascade subunit CasA); SHG62951.1 (CRISPR-associated helicase, Cas3 family)
Response to virus: SHG62758.1 (CRISPR-associated protein, Cse3 family); SHG62808.1 (CRISPR system Cascade subunit CasD); SHG62846.1 (CRISPR system Cascade subunit CasC); SHG62913.1 (CRISPR system Cascade subunit CasA); SHG62951.1 (CRISPR-associated helicase, Cas3 family)
CRISPR-cas system: SHF58388.1 (CRISPR-associated helicase, Cas3 family); SHF58410.1 (CRISPR system Cascade subunit CasA); SHF58435.1 (CRISPR system Cascade subunit CasB); SHF58464.1 (CRISPR system Cascade subunit CasC); SHF58518.1 (CRISPR system Cascade subunit CasE)
Mostly uncharacterized, incl. Glycoside metabolic process, and Phosphotransferase enzyme family: SHE50858.1 (Hypothetical protein); SHE71787.1 (Hypothetical protein); SHE71820.1 (Protein of unknown function); SHE71855.1 (Enamine deaminase RidA, house cleaning of reactive enamine intermediat); SHE71880.1 (Hypothetical protein); SHE71914.1 (Hypothetical protein); SHF01884.1 (Tryptophan 2-C-methyltransferase); SHF36157.1 (Thiamine kinase); SHF43502.1 (Hypothetical protein); SHF43532.1 (Hypothetical protein); SHF44783.1 (Hypothetical protein); SHF44808.1 (Alpha/beta hydrolase family protein); SHF44831.1 (Predicted acetyltransferase); SHF60491.1 (N-acetylglucosaminyl deacetylase, LmbE family); SHF60524.1 (5'-3' exonuclease, C-terminal SAM fold); SHF60560.1 (Hypothetical protein); SHF60593.1 (iron(II)-dependent oxidoreductase); SHF60623.1 (Reverse transcriptase (RNA-dependent DNA polymerase)); SHF67707.1 (Penicillin amidase); SHF82997.1 (Hypothetical protein); SHF83025.1 (Hypothetical protein); SHF84472.1 (DNA-binding transcriptional regulator, MerR family); SHF80242.1 (hygromycin-B 7''-O-kinase); SHG34600.1 (Protein of unknown function); SHG37644.1 (Hypothetical protein); SHG73518.1 (Hypothetical protein); SHG73549.1 (Hypothetical protein); SHG73583.1 (Hypothetical protein); SHG73612.1 (Hypothetical protein); SHG73643.1 (Hypothetical protein); SHG73678.1 (Hypothetical protein); SHG73707.1 (Hypothetical protein); SHG73741.1 (Cell wall-associated hydrolase, NlpC family); SHG73773.1 (TraM recognition site of TraD and TraG); SHG73810.1 (Hypothetical protein); SHG73837.1 (Hypothetical protein); SHG73873.1 (Hypothetical protein)
Mostly uncharacterized, incl. Glycoside metabolic process, and Phosphotransferase enzyme family: SHF01884.1 (Tryptophan 2-C-methyltransferase); SHF36157.1 (Thiamine kinase); SHF44783.1 (Hypothetical protein); SHF44808.1 (Alpha/beta hydrolase family protein); SHF44831.1 (Predicted acetyltransferase); SHF60491.1 (N-acetylglucosaminyl deacetylase, LmbE family); SHF60524.1 (5'-3' exonuclease, C-terminal SAM fold); SHF60560.1 (Hypothetical protein); SHF60593.1 (iron(II)-dependent oxidoreductase); SHF60623.1 (Reverse transcriptase (RNA-dependent DNA polymerase)); SHF67707.1 (Penicillin amidase); SHF82997.1 (Hypothetical protein); SHF83025.1 (Hypothetical protein); SHF84472.1 (DNA-binding transcriptional regulator, MerR family); SHF80242.1 (hygromycin-B 7''-O-kinase); SHG73518.1 (Hypothetical protein); SHG73549.1 (Hypothetical protein); SHG73583.1 (Hypothetical protein); SHG73612.1 (Hypothetical protein); SHG73643.1 (Hypothetical protein); SHG73678.1 (Hypothetical protein); SHG73707.1 (Hypothetical protein); SHG73741.1 (Cell wall-associated hydrolase, NlpC family); SHG73773.1 (TraM recognition site of TraD and TraG); SHG73810.1 (Hypothetical protein); SHG73837.1 (Hypothetical protein); SHG73873.1 (Hypothetical protein)
Mostly uncharacterized, incl. Hygromycin-B kinase, and Toxin-antitoxin complex: SHF01884.1 (Tryptophan 2-C-methyltransferase); SHF36157.1 (Thiamine kinase); SHF44783.1 (Hypothetical protein); SHF44808.1 (Alpha/beta hydrolase family protein); SHF44831.1 (Predicted acetyltransferase); SHF60491.1 (N-acetylglucosaminyl deacetylase, LmbE family); SHF60524.1 (5'-3' exonuclease, C-terminal SAM fold); SHF60560.1 (Hypothetical protein); SHF60593.1 (iron(II)-dependent oxidoreductase); SHF60623.1 (Reverse transcriptase (RNA-dependent DNA polymerase)); SHF67707.1 (Penicillin amidase); SHF82997.1 (Hypothetical protein); SHF83025.1 (Hypothetical protein); SHF84472.1 (DNA-binding transcriptional regulator, MerR family); SHF80242.1 (hygromycin-B 7''-O-kinase)
Mixed, incl. Hygromycin-B kinase, and Toxin-antitoxin complex: SHF01884.1 (Tryptophan 2-C-methyltransferase); SHF36157.1 (Thiamine kinase); SHF60491.1 (N-acetylglucosaminyl deacetylase, LmbE family); SHF60524.1 (5'-3' exonuclease, C-terminal SAM fold); SHF60560.1 (Hypothetical protein); SHF60593.1 (iron(II)-dependent oxidoreductase); SHF60623.1 (Reverse transcriptase (RNA-dependent DNA polymerase)); SHF67707.1 (Penicillin amidase); SHF84472.1 (DNA-binding transcriptional regulator, MerR family); SHF80242.1 (hygromycin-B 7''-O-kinase)
Mixed, incl. Toxin-antitoxin complex, and Reverse transcriptase (RNA-dependent DNA polymerase): SHF60491.1 (N-acetylglucosaminyl deacetylase, LmbE family); SHF60524.1 (5'-3' exonuclease, C-terminal SAM fold); SHF60560.1 (Hypothetical protein); SHF60593.1 (iron(II)-dependent oxidoreductase); SHF60623.1 (Reverse transcriptase (RNA-dependent DNA polymerase))
Mostly uncharacterized, incl. NlpC/P60 family, and Protein secretion: SHG73518.1 (Hypothetical protein); SHG73549.1 (Hypothetical protein); SHG73583.1 (Hypothetical protein); SHG73612.1 (Hypothetical protein); SHG73643.1 (Hypothetical protein); SHG73678.1 (Hypothetical protein); SHG73707.1 (Hypothetical protein); SHG73741.1 (Cell wall-associated hydrolase, NlpC family); SHG73773.1 (TraM recognition site of TraD and TraG); SHG73810.1 (Hypothetical protein); SHG73837.1 (Hypothetical protein); SHG73873.1 (Hypothetical protein)
Mixed, incl. Protein secretion, and P-loop containing nucleoside triphosphate hydrolase: SHG73518.1 (Hypothetical protein); SHG73549.1 (Hypothetical protein); SHG73583.1 (Hypothetical protein); SHG73612.1 (Hypothetical protein); SHG73643.1 (Hypothetical protein); SHG73678.1 (Hypothetical protein); SHG73773.1 (TraM recognition site of TraD and TraG)
Mixed, incl. Regulation of phosphorylation, and Hedgehog signalling/DD-peptidase zinc-binding domain superfamily: SHE50858.1 (Hypothetical protein); SHE71787.1 (Hypothetical protein); SHE71820.1 (Protein of unknown function); SHE71855.1 (Enamine deaminase RidA, house cleaning of reactive enamine intermediat); SHE71880.1 (Hypothetical protein); SHE71914.1 (Hypothetical protein); SHF43502.1 (Hypothetical protein); SHF43532.1 (Hypothetical protein); SHG34600.1 (Protein of unknown function); SHG37644.1 (Hypothetical protein)
Mixed, incl. RutC-like superfamily: SHE71787.1 (Hypothetical protein); SHE71820.1 (Protein of unknown function); SHE71855.1 (Enamine deaminase RidA, house cleaning of reactive enamine intermediat); SHE71880.1 (Hypothetical protein); SHE71914.1 (Hypothetical protein)
Luciferase-like domain, and Sulfur metabolism: SHE78899.1 (NitT/TauT family transport system ATP-binding protein); SHE78939.1 (ABC-type nitrate/sulfonate/bicarbonate transport system, permease comp); SHE78972.1 (NitT/TauT family transport system permease protein); SHE79005.1 (NitT/TauT family transport system substrate-binding protein); SHE79077.1 (NitT/TauT family transport system substrate-binding protein); SHE55073.1 (FMN reductase); SHE55104.1 (Alkanesulfonate monooxygenase); SHE55135.1 (Sulfonate transport system substrate-binding protein); SHE55170.1 (ABC transporter); SHE55201.1 (Sulfonate transport system permease protein); SHE71444.1 (FMN reductase); SHE73650.1 (PPOX class probable F420-dependent enzyme, Rv0121 family); SHF01816.1 (NADH-FMN oxidoreductase RutF, flavin reductase (DIM6/NTAB) family); SHE94759.1 (NitT/TauT family transport system substrate-binding protein); SHE94793.1 (NitT/TauT family transport system permease protein); SHE94828.1 (NitT/TauT family transport system ATP-binding protein); SHF13715.1 (Flavin-dependent oxidoreductase, luciferase family (includes alkanesul); SHF29185.1 (F420-dependent oxidoreductase, G6PDH family); SHF42779.1 (NitT/TauT family transport system substrate-binding protein); SHF42806.1 (NitT/TauT family transport system ATP-binding protein); SHF42830.1 (NitT/TauT family transport system permease protein); SHF46051.1 (Alkanesulfonate monooxygenase); SHF64823.1 (Probable F420-dependent oxidoreductase, Rv2161c family); SHF67207.1 (Deazaflavin-dependent oxidoreductase, nitroreductase family); SHF67567.1 (Luciferase family oxidoreductase, group 1); SHF87564.1 (Probable F420-dependent oxidoreductase, MSMEG_2516 family); SHF79996.1 (Probable F420-dependent oxidoreductase, Rv2161c family); SHF91786.1 (FMN reductase); SHF91812.1 (Putative luciferase-like monooxygenase, FMN-dependent, CE1758 family); SHF92068.1 (Deazaflavin-dependent oxidoreductase, nitroreductase family); SHF92435.1 (F420-dependent oxidoreductase, MSMEG_4879 family); SHF93359.1 (NADH-FMN oxidoreductase RutF, flavin reductase (DIM6/NTAB) family); fbiD (2-phospho-L-lactate guanylyltransferase); SHF99797.1 (Flavin-dependent oxidoreductase, luciferase family (includes alkanesul); SHF99822.1 (MerR family transcriptional regulator, redox-sensitive transcriptional); SHF99844.1 (Flavin-dependent oxidoreductase, luciferase family (includes alkanesul); SHF99867.1 (NADPH2:quinone reductase); SHG01675.1 (NitT/TauT family transport system substrate-binding protein); SHG24374.1 (Flavin-dependent oxidoreductase, luciferase family (includes alkanesul); SHG25107.1 (Deazaflavin-dependent oxidoreductase, nitroreductase family); SHG25871.1 (Probable F420-dependent oxidoreductase, Rv3520c family); SHG25928.1 (Flavin-dependent oxidoreductase, luciferase family (includes alkanesul); SHG47062.1 (LPPG:FO 2-phospho-L-lactate transferase); SHG47099.1 (Coenzyme F420-0:L-glutamate ligase / coenzyme F420-1:gamma-L-glutamate); SHG50555.1 (FO synthase subunit 1 /FO synthase subunit 2); SHG58326.1 (cob(II)yrinic acid a,c-diamide reductase); SHG55043.1 (Hypothetical protein); SHG55129.1 (Hypothetical protein); SHG55159.1 (NAD(P)H-dependent FMN reductase); SHG62462.1 (F420-dependent oxidoreductase, G6PDH family); SHG67602.1 (Deazaflavin-dependent oxidoreductase, nitroreductase family); SHG72613.1 (Taurine transport system permease protein); SHG72646.1 (Taurine transport system substrate-binding protein); SHG72682.1 (Taurine transport system ATP-binding protein); SHG72716.1 (Taurine dioxygenase)
Luciferase-like domain, and Sulfur metabolism: SHE78899.1 (NitT/TauT family transport system ATP-binding protein); SHE78939.1 (ABC-type nitrate/sulfonate/bicarbonate transport system, permease comp); SHE78972.1 (NitT/TauT family transport system permease protein); SHE79005.1 (NitT/TauT family transport system substrate-binding protein); SHE79077.1 (NitT/TauT family transport system substrate-binding protein); SHE55073.1 (FMN reductase); SHE55104.1 (Alkanesulfonate monooxygenase); SHE55135.1 (Sulfonate transport system substrate-binding protein); SHE55170.1 (ABC transporter); SHE55201.1 (Sulfonate transport system permease protein); SHE71444.1 (FMN reductase); SHE73650.1 (PPOX class probable F420-dependent enzyme, Rv0121 family); SHF01816.1 (NADH-FMN oxidoreductase RutF, flavin reductase (DIM6/NTAB) family); SHE94759.1 (NitT/TauT family transport system substrate-binding protein); SHE94793.1 (NitT/TauT family transport system permease protein); SHE94828.1 (NitT/TauT family transport system ATP-binding protein); SHF13715.1 (Flavin-dependent oxidoreductase, luciferase family (includes alkanesul); SHF29185.1 (F420-dependent oxidoreductase, G6PDH family); SHF42779.1 (NitT/TauT family transport system substrate-binding protein); SHF42806.1 (NitT/TauT family transport system ATP-binding protein); SHF42830.1 (NitT/TauT family transport system permease protein); SHF46051.1 (Alkanesulfonate monooxygenase); SHF64823.1 (Probable F420-dependent oxidoreductase, Rv2161c family); SHF67207.1 (Deazaflavin-dependent oxidoreductase, nitroreductase family); SHF67567.1 (Luciferase family oxidoreductase, group 1); SHF87564.1 (Probable F420-dependent oxidoreductase, MSMEG_2516 family); SHF79996.1 (Probable F420-dependent oxidoreductase, Rv2161c family); SHF91786.1 (FMN reductase); SHF91812.1 (Putative luciferase-like monooxygenase, FMN-dependent, CE1758 family); SHF92068.1 (Deazaflavin-dependent oxidoreductase, nitroreductase family); SHF92435.1 (F420-dependent oxidoreductase, MSMEG_4879 family); SHF93359.1 (NADH-FMN oxidoreductase RutF, flavin reductase (DIM6/NTAB) family); fbiD (2-phospho-L-lactate guanylyltransferase); SHF99797.1 (Flavin-dependent oxidoreductase, luciferase family (includes alkanesul); SHG01675.1 (NitT/TauT family transport system substrate-binding protein); SHG24374.1 (Flavin-dependent oxidoreductase, luciferase family (includes alkanesul); SHG25107.1 (Deazaflavin-dependent oxidoreductase, nitroreductase family); SHG25871.1 (Probable F420-dependent oxidoreductase, Rv3520c family); SHG25928.1 (Flavin-dependent oxidoreductase, luciferase family (includes alkanesul); SHG47062.1 (LPPG:FO 2-phospho-L-lactate transferase); SHG47099.1 (Coenzyme F420-0:L-glutamate ligase / coenzyme F420-1:gamma-L-glutamate); SHG50555.1 (FO synthase subunit 1 /FO synthase subunit 2); SHG58326.1 (cob(II)yrinic acid a,c-diamide reductase); SHG62462.1 (F420-dependent oxidoreductase, G6PDH family); SHG67602.1 (Deazaflavin-dependent oxidoreductase, nitroreductase family); SHG72613.1 (Taurine transport system permease protein); SHG72646.1 (Taurine transport system substrate-binding protein); SHG72682.1 (Taurine transport system ATP-binding protein); SHG72716.1 (Taurine dioxygenase)
Sulfur metabolism, and SsuA/THI5-like: SHE78899.1 (NitT/TauT family transport system ATP-binding protein); SHE78939.1 (ABC-type nitrate/sulfonate/bicarbonate transport system, permease comp); SHE78972.1 (NitT/TauT family transport system permease protein); SHE79005.1 (NitT/TauT family transport system substrate-binding protein); SHE79077.1 (NitT/TauT family transport system substrate-binding protein); SHE55073.1 (FMN reductase); SHE55104.1 (Alkanesulfonate monooxygenase); SHE55135.1 (Sulfonate transport system substrate-binding protein); SHE55170.1 (ABC transporter); SHE55201.1 (Sulfonate transport system permease protein); SHE71444.1 (FMN reductase); SHF01816.1 (NADH-FMN oxidoreductase RutF, flavin reductase (DIM6/NTAB) family); SHE94759.1 (NitT/TauT family transport system substrate-binding protein); SHE94793.1 (NitT/TauT family transport system permease protein); SHE94828.1 (NitT/TauT family transport system ATP-binding protein); SHF42779.1 (NitT/TauT family transport system substrate-binding protein); SHF42806.1 (NitT/TauT family transport system ATP-binding protein); SHF42830.1 (NitT/TauT family transport system permease protein); SHF67567.1 (Luciferase family oxidoreductase, group 1); SHF91786.1 (FMN reductase); SHF91812.1 (Putative luciferase-like monooxygenase, FMN-dependent, CE1758 family); SHF93359.1 (NADH-FMN oxidoreductase RutF, flavin reductase (DIM6/NTAB) family); SHG01675.1 (NitT/TauT family transport system substrate-binding protein); SHG58326.1 (cob(II)yrinic acid a,c-diamide reductase); SHG72613.1 (Taurine transport system permease protein); SHG72646.1 (Taurine transport system substrate-binding protein); SHG72682.1 (Taurine transport system ATP-binding protein); SHG72716.1 (Taurine dioxygenase)
Sulfur metabolism, and SsuA/THI5-like: SHE78899.1 (NitT/TauT family transport system ATP-binding protein); SHE78939.1 (ABC-type nitrate/sulfonate/bicarbonate transport system, permease comp); SHE78972.1 (NitT/TauT family transport system permease protein); SHE79005.1 (NitT/TauT family transport system substrate-binding protein); SHE79077.1 (NitT/TauT family transport system substrate-binding protein); SHE55073.1 (FMN reductase); SHE55104.1 (Alkanesulfonate monooxygenase); SHE55135.1 (Sulfonate transport system substrate-binding protein); SHE55170.1 (ABC transporter); SHE55201.1 (Sulfonate transport system permease protein); SHE94759.1 (NitT/TauT family transport system substrate-binding protein); SHE94793.1 (NitT/TauT family transport system permease protein); SHE94828.1 (NitT/TauT family transport system ATP-binding protein); SHF42779.1 (NitT/TauT family transport system substrate-binding protein); SHF42806.1 (NitT/TauT family transport system ATP-binding protein); SHF42830.1 (NitT/TauT family transport system permease protein); SHF91786.1 (FMN reductase); SHF91812.1 (Putative luciferase-like monooxygenase, FMN-dependent, CE1758 family); SHG01675.1 (NitT/TauT family transport system substrate-binding protein); SHG72613.1 (Taurine transport system permease protein); SHG72646.1 (Taurine transport system substrate-binding protein); SHG72682.1 (Taurine transport system ATP-binding protein); SHG72716.1 (Taurine dioxygenase)
Sulfur metabolism: SHE78899.1 (NitT/TauT family transport system ATP-binding protein); SHE78939.1 (ABC-type nitrate/sulfonate/bicarbonate transport system, permease comp); SHE78972.1 (NitT/TauT family transport system permease protein); SHE79005.1 (NitT/TauT family transport system substrate-binding protein); SHE55073.1 (FMN reductase); SHE55104.1 (Alkanesulfonate monooxygenase); SHE55135.1 (Sulfonate transport system substrate-binding protein); SHE55170.1 (ABC transporter); SHE55201.1 (Sulfonate transport system permease protein); SHE94759.1 (NitT/TauT family transport system substrate-binding protein); SHE94793.1 (NitT/TauT family transport system permease protein); SHE94828.1 (NitT/TauT family transport system ATP-binding protein); SHG01675.1 (NitT/TauT family transport system substrate-binding protein); SHG72613.1 (Taurine transport system permease protein); SHG72646.1 (Taurine transport system substrate-binding protein); SHG72682.1 (Taurine transport system ATP-binding protein); SHG72716.1 (Taurine dioxygenase)
Sulfur metabolism: SHE55073.1 (FMN reductase); SHE55104.1 (Alkanesulfonate monooxygenase); SHE55135.1 (Sulfonate transport system substrate-binding protein); SHE55170.1 (ABC transporter); SHE55201.1 (Sulfonate transport system permease protein); SHG01675.1 (NitT/TauT family transport system substrate-binding protein); SHG72613.1 (Taurine transport system permease protein); SHG72646.1 (Taurine transport system substrate-binding protein); SHG72682.1 (Taurine transport system ATP-binding protein); SHG72716.1 (Taurine dioxygenase)
Mixed, incl. Aliphatic sulfonates-binding protein, and NADPH-dependent FMN reductase: SHE55073.1 (FMN reductase); SHE55104.1 (Alkanesulfonate monooxygenase); SHE55135.1 (Sulfonate transport system substrate-binding protein); SHE55170.1 (ABC transporter); SHE55201.1 (Sulfonate transport system permease protein)
Luciferase-like domain, and F420H(2)-dependent quinone reductase: SHE73650.1 (PPOX class probable F420-dependent enzyme, Rv0121 family); SHF13715.1 (Flavin-dependent oxidoreductase, luciferase family (includes alkanesul); SHF29185.1 (F420-dependent oxidoreductase, G6PDH family); SHF46051.1 (Alkanesulfonate monooxygenase); SHF64823.1 (Probable F420-dependent oxidoreductase, Rv2161c family); SHF67207.1 (Deazaflavin-dependent oxidoreductase, nitroreductase family); SHF87564.1 (Probable F420-dependent oxidoreductase, MSMEG_2516 family); SHF79996.1 (Probable F420-dependent oxidoreductase, Rv2161c family); SHF92068.1 (Deazaflavin-dependent oxidoreductase, nitroreductase family); SHF92435.1 (F420-dependent oxidoreductase, MSMEG_4879 family); fbiD (2-phospho-L-lactate guanylyltransferase); SHF99797.1 (Flavin-dependent oxidoreductase, luciferase family (includes alkanesul); SHG24374.1 (Flavin-dependent oxidoreductase, luciferase family (includes alkanesul); SHG25107.1 (Deazaflavin-dependent oxidoreductase, nitroreductase family); SHG25871.1 (Probable F420-dependent oxidoreductase, Rv3520c family); SHG25928.1 (Flavin-dependent oxidoreductase, luciferase family (includes alkanesul); SHG47062.1 (LPPG:FO 2-phospho-L-lactate transferase); SHG47099.1 (Coenzyme F420-0:L-glutamate ligase / coenzyme F420-1:gamma-L-glutamate); SHG50555.1 (FO synthase subunit 1 /FO synthase subunit 2); SHG62462.1 (F420-dependent oxidoreductase, G6PDH family); SHG67602.1 (Deazaflavin-dependent oxidoreductase, nitroreductase family)
Mixed, incl. F420H(2)-dependent quinone reductase, and F420-0 metabolic process: SHF13715.1 (Flavin-dependent oxidoreductase, luciferase family (includes alkanesul); SHF29185.1 (F420-dependent oxidoreductase, G6PDH family); SHF46051.1 (Alkanesulfonate monooxygenase); SHF67207.1 (Deazaflavin-dependent oxidoreductase, nitroreductase family); SHF92068.1 (Deazaflavin-dependent oxidoreductase, nitroreductase family); fbiD (2-phospho-L-lactate guanylyltransferase); SHF99797.1 (Flavin-dependent oxidoreductase, luciferase family (includes alkanesul); SHG25107.1 (Deazaflavin-dependent oxidoreductase, nitroreductase family); SHG25871.1 (Probable F420-dependent oxidoreductase, Rv3520c family); SHG25928.1 (Flavin-dependent oxidoreductase, luciferase family (includes alkanesul); SHG47062.1 (LPPG:FO 2-phospho-L-lactate transferase); SHG47099.1 (Coenzyme F420-0:L-glutamate ligase / coenzyme F420-1:gamma-L-glutamate); SHG50555.1 (FO synthase subunit 1 /FO synthase subunit 2); SHG62462.1 (F420-dependent oxidoreductase, G6PDH family); SHG67602.1 (Deazaflavin-dependent oxidoreductase, nitroreductase family)
